A KEGG organism pathway
Organism: Nonlabens ponticola (Prokaryotes > Bacteria > Bacteroidota > Nonlabens)
Projected from a reference pathway through KEGG orthologs, so not all of it need apply to this organism.
Only part of this genome's gene assignments is listed here.

## Reaction sequence 1 (genes listed for only part of it)
1) D-Ribulose 5-phosphate + Formaldehyde <=> D-arabino-Hex-3-ulose 6-phosphate. Reaction R05338.
2) D-arabino-Hex-3-ulose 6-phosphate <=> D-Fructose 6-phosphate. Reaction R05339.
3) D-Fructose 6-phosphate => D-Fructose 1,6-bisphosphate. ATP + D-Fructose 6-phosphate <=> ADP + D-Fructose 1,6-bisphosphate (R00756, EC 2.7.1.11). Catalysed by 6-phosphofructokinase 1: pfkA (EJ995_08165).
4) D-Fructose 1,6-bisphosphate <=> D-Glyceraldehyde 3-phosphate. D-Fructose 1,6-bisphosphate <=> Glycerone phosphate + D-Glyceraldehyde 3-phosphate (R01068, EC 4.1.2.13). Catalysed by fructose-bisphosphate aldolase, class II: EJ995_00565.

## Further reactions
  D-Ribulose 5-phosphate <=> D-Ribose 5-phosphate. D-Ribose 5-phosphate <=> D-Ribulose 5-phosphate (R01056, EC 5.3.1.6). Catalysed by ribose 5-phosphate isomerase B: rpiB (EJ995_02485).
  Sedoheptulose 7-phosphate + D-Glyceraldehyde 3-phosphate <=> D-Erythrose 4-phosphate + D-Fructose 6-phosphate (R08575, EC 2.2.1.2). Catalysed by transaldolase: fsa (EJ995_06865).
  D-Fructose 6-phosphate <=> alpha-D-Glucose 6-phosphate. alpha-D-Glucose 6-phosphate <=> D-Fructose 6-phosphate (R13199, EC 5.3.1.9). Catalysed by glucose-6-phosphate isomerase: EJ995_03800.
  alpha-D-Glucose 6-phosphate <=> beta-D-Glucose 6-phosphate (R02739, EC 5.3.1.9). Catalysed by glucose-6-phosphate isomerase: EJ995_03800.
  D-Fructose 1,6-bisphosphate => D-Fructose 6-phosphate. D-Fructose 1,6-bisphosphate + H2O <=> D-Fructose 6-phosphate + Orthophosphate (R00762, EC 3.1.3.11). Catalysed by fructose-1,6-bisphosphatase I: EJ995_04270.
  alpha-D-Glucose 6-phosphate <=> beta-D-Fructose 6-phosphate (R02740, EC 5.3.1.9). Catalysed by glucose-6-phosphate isomerase: EJ995_03800.
  alpha-D-Ribose 1-phosphate <=> D-Ribose 5-phosphate (R01057, EC 5.4.2.2). Catalysed by phosphoglucomutase: EJ995_10130.

Name of this pathway: Pentose phosphate pathway - Nonlabens ponticola
KEGG pathway noj00030
Class: Metabolism > Carbohydrate metabolism

The pentose phosphate pathway is a process of glucose turnover that produces NADPH as reducing equivalents and pentoses as essential parts of nucleotides. There are two different phases in the pathway. One is irreversible oxidative phase in which glucose-6P is converted to ribulose-5P by oxidative decarboxylation, and NADPH is generated. The other is reversible non-oxidative phase in which phosphorylated sugars are interconverted to generate xylulose-5P, ribulose-5P, and ribose-5P. Phosphoribosyl pyrophosphate (PRPP) formed from ribose-5P is an activated compound used in the biosynthesis of histidine and purine/pyrimidine nucleotides. This pathway map also shows the Entner-Doudoroff pathway where 6-P-gluconate is dehydrated and then cleaved into pyruvate and glyceraldehyde-3P.

## Modules complete in this genome
  Pentose phosphate pathway, non-oxidative phase, fructose-6P => ribose-5P (M00007)
